Organism: Jannaschia helgolandensis. Proteins placed by automatic annotation (unreviewed entries).

Member: 3-hydroxyisobutyrate dehydrogenase (EC 1.1.1.31). Genes: SAMN04488526_2049 (A0A1H7MT40)
  3-hydroxy-2-methylpropanoate + NAD(+) = 2-methyl-3-oxopropanoate + NADH + H(+) [RHEA:17681]

Pathway: L-valine degradation (amino-acid degradation) in Jannaschia helgolandensis.
